Clusters of the STRING functional association network
Organism: Escherichia coli O157:H7 str. Sakai

Slime layer organization, and Glycosyltransferase subfamily 4-like, N-terminal domain: ECs2855, ECs2859, ECs2862, ECs2863, ECs2864
Mixed, incl. tRNA threonylcarbamoyladenosine modification, and PhoH-like protein: ECs0189, ECs0190, ECs0696, ECs0697, ECs0698, ECs0699, ECs0701, ECs0702, ECs0703, ECs2516, ECs3425, ECs3947, ECs4148, ECs4900, ECs5144, ECs5147
NADP+ binding, and Mannosidase activity: ECs2852, ECs2854, ECs2856, ECs2857, ECs2858
tRNA threonylcarbamoyladenosine modification, and Helix-turn-helix, type 11: ECs0189, ECs0190, ECs2516, ECs3425, ECs3947, ECs4148, ECs4900, ECs5144
Mixed, incl. GDP-mannose metabolic process, and Glycosyltransferase 2-like: ECs2835, ECs2836, ECs2837, ECs2838, ECs2839, ECs2840, ECs2841, ECs2842, ECs2843, ECs2844, ECs2845
GDP-mannose metabolic process, and GDP-L-fucose synthase activity: ECs2835, ECs2836, ECs2838, ECs2839, ECs2841
Extracellular polysaccharide metabolic process, and Polysaccharide transport: ECs1137, ECs1138, ECs1139, ECs1140, ECs1141, ECs1142, ECs1143, ECs1493, ECs4630, ECs5009, ECs5010, ECs5011, ECs5012
Mixed, incl. Polysaccharide transport, and YmcC-like superfamily: ECs1137, ECs1138, ECs1139, ECs1140, ECs1141, ECs1142, ECs1143
Extracellular polysaccharide metabolic process, and Acyltransferase family: ECs1493, ECs4630, ECs5009, ECs5010, ECs5011, ECs5012
Lipopolysaccharide biosynthesis: ECs0100, ECs0181, ECs0182, ECs0183, ECs0184, ECs0202, ECs0249, ECs0586, ECs0997, ECs0998, ECs0999, ECs1000, ECs1001, ECs1432, ECs1720, ECs3258, ECs3564, ECs3935, ECs4076, ECs4077, ECs4497, ECs4498, ECs4499, ECs4500, ECs4501, ECs4502, ECs4503, ECs4504, ECs4505, ECs4506, ECs4507, ECs4508
Lipid A biosynthesis, and KpsF-like, SIS domain: ECs0100, ECs0181, ECs0182, ECs0183, ECs0184, ECs0586, ECs0998, ECs1001, ECs1432, ECs1720, ECs3564, ECs4076, ECs4077, ECs4508
Mixed, incl. KpsF-like, SIS domain, and keto-3-deoxy-D-manno-octulosonic acid metabolic process: ECs0998, ECs1001, ECs1720, ECs3564, ECs4076, ECs4077, ECs4508
Lipid A biosynthesis: ECs0100, ECs0181, ECs0182, ECs0183, ECs0184, ECs0586, ECs1432
Lipopolysaccharide biosynthesis: ECs0202, ECs0249, ECs3935, ECs4497, ECs4498, ECs4499, ECs4500, ECs4501, ECs4502, ECs4503, ECs4504, ECs4505, ECs4506, ECs4507
Glycosyl transferase, family 8, and Glycosyl transferase, family 9: ECs4502, ECs4504, ECs4505, ECs4506, ECs4507
ADP-L-glycero-beta-D-manno-heptose metabolic process, and Glycosyl transferase, family 9: ECs0202, ECs0249, ECs3935, ECs4497, ECs4498, ECs4499
Mixed, incl. Lactose metabolic process, and O antigen metabolic process: ECs0511, ECs0512, ECs2831, ECs2832, ECs2833, ECs2834
Mostly uncharacterized, incl. Carbohydrate kinase PfkB, and L-threonine catabolic process to glycine: ECs0027, ECs0031, ECs0033, ECs0037, ECs0690, ECs1394, ECs1397, ECs1398, ECs1399, ECs2448, ECs2476, ECs2479, ECs2481, ECs2482, ECs2483, ECs2484, ECs2485, ECs2486, ECs2487, ECs3052, ECs3056, ECs3057, ECs3058, ECs3410, ECs3411, ECs3415, ECs3416, ECs4220, ECs4221, ECs4222, ECs4223, ECs4224, ECs4225, ECs4624, ECs5068, ECs5070, ECs5091, ECs5092, ECs5093, ECs5234, ECs5303, ECs5337, ECs5338, ECs5339
Mostly uncharacterized, incl. L-threonine catabolic process to glycine, and Carbohydrate kinase PfkB: ECs1394, ECs1397, ECs1398, ECs1399, ECs2448, ECs2476, ECs2479, ECs2481, ECs2482, ECs2483, ECs2484, ECs2485, ECs2486, ECs2487, ECs3410, ECs3411, ECs3415, ECs3416, ECs4220, ECs4221, ECs4222, ECs4223, ECs4224, ECs4225, ECs4624, ECs5068, ECs5070, ECs5091, ECs5092, ECs5093, ECs5234, ECs5303
Mixed, incl. L-threonine catabolic process to glycine, and Glycoside hydrolase-type carbohydrate-binding: ECs2476, ECs2479, ECs2481, ECs2482, ECs2483, ECs2484, ECs2485, ECs2486, ECs2487, ECs3410, ECs3411, ECs3415, ECs3416, ECs5068, ECs5070, ECs5303
Mixed, incl. L-threonine catabolic process to glycine, and Fructose-bisphosphate aldolase, class-II: ECs2476, ECs2479, ECs2481, ECs2482, ECs2483, ECs2484, ECs2485
Mixed, incl. PhoH-like protein, and GTP metabolic process: ECs0696, ECs0697, ECs0698, ECs0699, ECs5147
Glycoside hydrolase-type carbohydrate-binding, and ROK family: ECs3410, ECs3411, ECs3415, ECs3416, ECs5303
Mixed, incl. Dynamin, N-terminal, and YjcZ-like protein: ECs1394, ECs1397, ECs1398, ECs1399, ECs2448, ECs4220, ECs4221, ECs4222, ECs4223, ECs4224, ECs4225, ECs4624, ECs5091, ECs5092, ECs5093, ECs5234
Mixed, incl. UbiC transcription regulator-associated, and Dynamin, N-terminal: ECs2448, ECs4221, ECs4222, ECs4223, ECs4224, ECs4225, ECs4624, ECs5091, ECs5092, ECs5093, ECs5234
Mixed, incl. GlmS/FrlB, SIS domain 2, and pfkB family carbohydrate kinase: ECs4221, ECs4222, ECs4223, ECs4224, ECs4225
Mixed, incl. Protein of unknown function (DUF3029), and Uridine nucleosidase activity: ECs0690, ECs3052, ECs3056, ECs3057, ECs3058, ECs5337, ECs5338, ECs5339
Mixed, incl. Pentose and glucuronate interconversions, and Major Facilitator Superfamily: ECs0166, ECs1722, ECs1826, ECs2054, ECs2128, ECs2147, ECs2149, ECs2150, ECs2151, ECs2152, ECs2153, ECs2321, ECs2322, ECs2323, ECs2324, ECs2325, ECs2326, ECs2537, ECs2538, ECs2560, ECs2561, ECs2563, ECs2777, ECs2778, ECs2780, ECs3064, ECs3130, ECs3131, ECs3132, ECs3133, ECs3134, ECs3135, ECs3136, ECs3241, ECs3454, ECs3647, ECs3648, ECs3649, ECs3699, ECs3700, ECs3804, ECs3973, ECs3974, ECs3975, ECs3976, ECs4002, ECs4003, ECs4004, ECs4005, ECs4006, ECs4403, ECs4406, ECs4835, ECs5281, ECs5282, ECs5283, ECs5316, ECs5317, ECs5318
Mixed, incl. Pentose and glucuronate interconversions, and GntR, C-terminal: ECs0166, ECs1722, ECs1826, ECs2054, ECs2128, ECs2147, ECs2149, ECs2150, ECs2321, ECs2322, ECs2323, ECs2324, ECs2325, ECs2326, ECs2537, ECs2538, ECs2560, ECs2561, ECs2563, ECs3064, ECs3130, ECs3131, ECs3132, ECs3133, ECs3134, ECs3135, ECs3136, ECs3647, ECs3648, ECs3649, ECs3699, ECs3700, ECs3804, ECs3973, ECs3974, ECs3975, ECs3976, ECs4002, ECs4003, ECs4004, ECs4005, ECs4006, ECs4406, ECs4835, ECs5281, ECs5282, ECs5283, ECs5316, ECs5317, ECs5318
Mixed, incl. Uronic acid metabolic process, and GntR, C-terminal: ECs1826, ECs2054, ECs2128, ECs2147, ECs2149, ECs2150, ECs2321, ECs2322, ECs2323, ECs2324, ECs2325, ECs2326, ECs2537, ECs2538, ECs2560, ECs2561, ECs2563, ECs3064, ECs3699, ECs3700, ECs3804, ECs3973, ECs3974, ECs3975, ECs3976, ECs4406, ECs4835, ECs5281, ECs5282, ECs5283, ECs5316, ECs5317, ECs5318
Mixed, incl. Uronic acid metabolic process, and GntR, C-terminal: ECs2128, ECs2321, ECs2322, ECs2323, ECs2324, ECs2325, ECs2326, ECs2537, ECs2538, ECs2560, ECs2561, ECs2563, ECs3064, ECs3699, ECs3700, ECs3804, ECs3973, ECs3974, ECs3975, ECs3976, ECs4406, ECs4835, ECs5281, ECs5282, ECs5283, ECs5316, ECs5317, ECs5318
Mixed, incl. Uronic acid metabolic process, and Mannitol dehydrogenase: ECs2128, ECs2560, ECs2561, ECs2563, ECs3064, ECs3699, ECs3700, ECs3804, ECs3973, ECs3974, ECs3975, ECs3976, ECs4406, ECs4835, ECs5281, ECs5282
Uronic acid metabolic process, and Secondary active monocarboxylate transmembrane transporter activity: ECs2128, ECs3699, ECs3700, ECs3973, ECs3974, ECs3975, ECs3976, ECs4835, ECs5281, ECs5282
Uronic acid metabolic process: ECs2128, ECs3973, ECs3974, ECs5281, ECs5282
Mixed, incl. Beta-glucuronidase activity, and GntR, C-terminal: ECs2321, ECs2322, ECs2323, ECs2324, ECs2325, ECs2326, ECs5283, ECs5316, ECs5317, ECs5318
GntR, C-terminal, and Aldonic acid catabolic process: ECs2326, ECs5283, ECs5316, ECs5317, ECs5318
Beta-glucuronidase activity, and Sodium ion transport: ECs2321, ECs2322, ECs2323, ECs2324, ECs2325
Peptidase M3A/M3B, and GntR, C-terminal: ECs1826, ECs2054, ECs2147, ECs2149, ECs2150
Mixed, incl. Aldaric acid catabolic process, and Sugar phosphate transporter: ECs0166, ECs1722, ECs3130, ECs3131, ECs3132, ECs3133, ECs3134, ECs3135, ECs3136, ECs3647, ECs3648, ECs3649, ECs4002, ECs4003, ECs4004, ECs4005, ECs4006
Aldaric acid catabolic process, and Sugar phosphate transporter: ECs3647, ECs3648, ECs3649, ECs4002, ECs4003, ECs4004, ECs4005, ECs4006
